N-acetylneuraminate degradation in Alloscardovia theropitheci

Class: Amino-sugar metabolism. Proteins placed by automatic annotation (unreviewed entries).

Sub-pathway: D-fructose 6-phosphate from N-acetylneuraminate
Step 3 of 5: N-acylglucosamine-6-phosphate 2-epimerase (EC 5.1.3.9). Genes: nanE (EJ419_04245, A0A4R0QZX8)
  an N-acyl-D-glucosamine 6-phosphate = an N-acyl-D-mannosamine 6-phosphate [RHEA:23932]
Step 5 of 5: glucosamine-6-phosphate deaminase (EC 3.5.99.6). Genes: nagB (EJ419_04290, A0A4R0QPT5)
  alpha-D-glucosamine 6-phosphate + H2O = beta-D-fructose 6-phosphate + NH4(+) [RHEA:12172]
